Organism: Cellulomonas flavigena DSM 20109. Proteins placed by automatic annotation (unreviewed entries).

Sub-pathway: L-cysteine from L-homocysteine and L-serine
Step 1 of 2: cystathionine beta-synthase (EC 4.2.1.22). Genes: Cfla_0925 (D5UKL5)
  L-homocysteine + L-serine = L,L-cystathionine + H2O [RHEA:10112]

Pathway: L-cysteine biosynthesis (amino-acid biosynthesis) in Cellulomonas flavigena DSM 20109.
